A KEGG organism pathway
Organism: Pseudomonas alkylphenolica (Prokaryotes > Bacteria > other Gammaproteobacteria > Pseudomonas)
Projected from a reference pathway through KEGG orthologs, so not all of it need apply to this organism.

## Reactions
  D-Glucose 1-phosphate => dTDP-glucose. dTTP + D-Glucose 1-phosphate <=> Diphosphate + dTDP-glucose (R02328, EC 2.7.7.24). Catalysed by glucose-1-phosphate thymidylyltransferase: PSAKL28_02880.
  dTDP-glucose => dTDP-4-oxo-6-deoxy-D-glucose. dTDP-glucose <=> dTDP-4-oxo-6-deoxy-D-glucose + H2O (R06513, EC 4.2.1.46). Catalysed by dTDP-glucose 4,6-dehydratase: PSAKL28_02890.

Name of this pathway: Acarbose and validamycin biosynthesis - Pseudomonas alkylphenolica
KEGG pathway palk00525
Class: Metabolism > Biosynthesis of other secondary metabolites
